Betaine biosynthesis via choline pathway in Nocardioides kongjuensis

Class: Amine and polyamine biosynthesis. Proteins placed by automatic annotation (unreviewed entries).

Sub-pathway: betaine aldehyde from choline (cytochrome c reductase route)
Step 1 of 1: choline dehydrogenase (EC 1.1.99.1). Genes: BJ958_000793 (A0A852R8G0)
  choline + A = betaine aldehyde + AH2 [RHEA:17433]
